A KEGG organism pathway
Organism: Caldimicrobium thiodismutans (Prokaryotes > Bacteria > Thermodesulfobacteriota > Caldimicrobium)
Projected from a reference pathway through KEGG orthologs, so not all of it need apply to this organism.

[Reactions]
- beta-Alanine => Pantothenate. ATP + (R)-Pantoate + beta-Alanine <=> AMP + Diphosphate + Pantothenate (R02473, EC 6.3.2.1). Catalysed by pantoate--beta-alanine ligase: THC_0930.
- L-Aspartate => beta-Alanine. L-Aspartate <=> beta-Alanine + CO2 (R00489, EC 4.1.1.11). Catalysed by aspartate 1-decarboxylase: THC_0929.

Name of this pathway: beta-Alanine metabolism - Caldimicrobium thiodismutans
KEGG pathway cthi00410
Class: Metabolism > Metabolism of other amino acids
